Organism: Chara braunii
Source: MapMan bin assignment (PLAZA 5.0)

Genes assigned to this bin (1):
- CBR_g53677

MapMan bin: Vesicle trafficking > ER export trafficking > protein cargo receptor activities > P24 GPI-anchor protein cargo receptor complex > component p24-delta
Identifier: 22.1.2.1.2
Parent bin: Vesicle trafficking > ER export trafficking > protein cargo receptor activities > P24 GPI-anchor protein cargo receptor complex
